Organism: Slackia isoflavoniconvertens. Proteins placed by automatic annotation (unreviewed entries).

Sub-pathway: ppGpp from GTP
Step 1 of 2: GTP diphosphokinase (EC 2.7.6.5). Genes: DMP05_07405 (A0A3N0IAF9)
  GTP + ATP = guanosine 3'-diphosphate 5'-triphosphate + AMP [RHEA:22088]

Pathway: ppGpp biosynthesis (purine metabolism) in Slackia isoflavoniconvertens.
